3-phenylpropanoate degradation in Kerstersia gyiorum

Class: Aromatic compound metabolism. Proteins placed by automatic annotation (unreviewed entries).

Member: 3-carboxyethylcatechol 2,3-dioxygenase (EC 1.13.11.16). Genes: mhpB (AAV32_09400, A0A171KSB9)
  3-(2,3-dihydroxyphenyl)propanoate + O2 = (2Z,4E)-2-hydroxy-6-oxonona-2,4-dienedioate + H(+) [RHEA:23840]
  (2E)-3-(2,3-dihydroxyphenyl)prop-2-enoate + O2 = (2Z,4E,7E)-2-hydroxy-6-oxonona-2,4,7-trienedioate + H(+) [RHEA:25054]
Member: 3-carboxyethylcatechol 2,3-dioxygenase (EC 1.13.11.16). Genes: mhpB (AAV32_16675, A0A171KNA4)
  (2E)-3-(2,3-dihydroxyphenyl)prop-2-enoate + O2 = (2Z,4E,7E)-2-hydroxy-6-oxonona-2,4,7-trienedioate + H(+) [RHEA:25054]
  3-(2,3-dihydroxyphenyl)propanoate + O2 = (2Z,4E)-2-hydroxy-6-oxonona-2,4-dienedioate + H(+) [RHEA:23840]
Member: 2-hydroxy-6-oxonona-2,4-dienedioate hydrolase (EC 3.7.1.14). Genes: mhpC (AAV32_16685, A0A171KNA6)
  (2Z,4E)-2-hydroxy-6-oxonona-2,4-dienedioate + H2O = (2Z)-2-hydroxypenta-2,4-dienoate + succinate + H(+) [RHEA:34187]
  (2Z,4E,7E)-2-hydroxy-6-oxonona-2,4,7-trienedioate + H2O = (2Z)-2-hydroxypenta-2,4-dienoate + fumarate + H(+) [RHEA:34191]
Member: 2-hydroxy-6-oxonona-2,4-dienedioate hydrolase (EC 3.7.1.14). Genes: mhpC (AAV32_09405, A0A171KSL5)
  (2Z,4E,7E)-2-hydroxy-6-oxonona-2,4,7-trienedioate + H2O = (2Z)-2-hydroxypenta-2,4-dienoate + fumarate + H(+) [RHEA:34191]
  (2Z,4E)-2-hydroxy-6-oxonona-2,4-dienedioate + H2O = (2Z)-2-hydroxypenta-2,4-dienoate + succinate + H(+) [RHEA:34187]
